Organism: Clostridium butyricum E4 str. BoNT E BL5262. Proteins placed by automatic annotation (unreviewed entries).

Sub-pathway: CoA from (R)-pantothenate
Step 1 of 5: pantothenate kinase (EC 2.7.1.33). Genes: coaX (CLP_4308, C4IMN7)
  (R)-pantothenate + ATP = (R)-4'-phosphopantothenate + ADP + H(+) [RHEA:16373]
Step 3 of 5: phosphopantothenoylcysteine decarboxylase (EC 4.1.1.36); phosphopantothenate--cysteine ligase (CTP) (EC 6.3.2.5). Genes: coaBC (CLP_2568, C4IJH9)
  N-[(R)-4-phosphopantothenoyl]-L-cysteine + H(+) = (R)-4'-phosphopantetheine + CO2 [RHEA:16793]
  (R)-4'-phosphopantothenate + L-cysteine + CTP = N-[(R)-4-phosphopantothenoyl]-L-cysteine + CMP + diphosphate + H(+) [RHEA:19397]
Step 4 of 5: pantetheine-phosphate adenylyltransferase (EC 2.7.7.3). Genes: coaD (CLP_2550, C4IJG1)
  (R)-4'-phosphopantetheine + ATP + H(+) = 3'-dephospho-CoA + diphosphate [RHEA:19801]
Step 5 of 5: dephospho-CoA kinase (EC 2.7.1.24). Genes: coaE (CLP_2973, C4IH15)
  3'-dephospho-CoA + ATP = ADP + CoA + H(+) [RHEA:18245]

Pathway: coenzyme A biosynthesis (cofactor biosynthesis) in Clostridium butyricum E4 str. BoNT E BL5262.
